2-deoxy-D-ribose 1-phosphate degradation in Paenibacillus aquistagni

Class: Carbohydrate degradation. Proteins placed by automatic annotation (unreviewed entries).

Sub-pathway: D-glyceraldehyde 3-phosphate and acetaldehyde from 2-deoxy-alpha-D-ribose 1-phosphate
Step 2 of 2: deoxyribose-phosphate aldolase (EC 4.1.2.4). Genes: deoC (SAMN06295960_0327, A0A1X7ICK6), deoC (SAMN06295960_4091, A0A1X7LS10)
  2-deoxy-D-ribose 5-phosphate = D-glyceraldehyde 3-phosphate + acetaldehyde [RHEA:12821]
